Organism: Manihot esculenta. PlantSEED functional roles with their genes and reactions; genes were assigned by protein similarity to curated Arabidopsis enzymes.

UDP-glucose dehydrogenase (EC 1.1.1.22)
  genes: cassava4.1_006663m, cassava4.1_006657m, cassava4.1_006634m, cassava4.1_020987m
  H2O + 2 NAD + UDP-glucose <=> 2 NADH + 3 H+ + UDPglucuronate
UDP-glucose 4-epimerase (EC 5.1.3.2)
  genes: cassava4.1_010908m, cassava4.1_013197m, cassava4.1_033375m
  UDP-glucose <=> UDP-galactose
Hexokinase (EC 2.7.1.1)
  genes: cassava4.1_005952m, cassava4.1_005907m, cassava4.1_006138m, cassava4.1_005745m, cassava4.1_006251m
  ATP + beta-D-Glucose <=> ADP + H+ + beta-D-Glucose 6-phosphate
  ATP + MANNOSE <=> ADP + H+ + D-mannose-6-phosphate
  ATP + alpha-D-Galactose <=> ADP + H+ + D-Galactose 1-phosphate
  ATP + alpha-D-Glucose <=> ADP + H+ + alpha-D-Glucose 6-phosphate
  ATP + beta-D-Fructose <=> ADP + H+ + beta-D-Fructose 6-phosphate
Aldose 1-epimerase (EC 5.1.3.3)
  genes: cassava4.1_023807m, cassava4.1_024114m, cassava4.1_025611m, cassava4.1_010142m, cassava4.1_011275m
  beta D-Galactose <=> alpha-D-Galactose
Galactokinase (EC 2.7.1.6)
  genes: cassava4.1_006123m, cassava4.1_027071m
  ATP + alpha-D-Galactose <=> ADP + H+ + D-Galactose 1-phosphate
UTP--glucose-1-phosphate uridylyltransferase (EC 2.7.7.9)
  genes: cassava4.1_006973m, cassava4.1_006979m
  UTP + H+ + Glucose-1-phosphate <=> PPi + UDP-glucose
Sucrose synthase (EC 2.4.1.13)
  genes: cassava4.1_001867m, cassava4.1_001871m, cassava4.1_001283m, cassava4.1_026466m, cassava4.1_027790m, cassava4.1_001874m, cassava4.1_001840m
  UDP-glucose + beta-D-Fructose <=> UDP + H+ + Sucrose

PlantSEED subsystem: Galactose degradation.
Class: Carbohydrates
MetaCyc pathways covered: D-galactose detoxification; D-galactose degradation I (Leloir pathway)